Organism: Dioscorea dumetorum
Source: MapMan bin assignment (PLAZA 5.0)

Genes assigned to this bin (2):
- DDU500G0369
- DDU816G0005

MapMan bin: Protein biosynthesis > organelle machinery > mitochondrial ribosome > small ribosomal subunit proteome > component mtRPS15
Identifier: 17.7.1.2.13
Parent bin: Protein biosynthesis > organelle machinery > mitochondrial ribosome > small ribosomal subunit proteome
